Organism: Cardamine hirsuta
Source: MapMan bin assignment (PLAZA 5.0)

Genes assigned to this bin (2):
- CARHR119270
- CARHR138820

MapMan bin: Protein translocation > endoplasmic reticulum > co-translational insertion system > SRP (signal recognition particle) complex > component SRP14
Identifier: 23.3.1.1.4
Parent bin: Protein translocation > endoplasmic reticulum > co-translational insertion system > SRP (signal recognition particle) complex
